L-valine degradation in Achromobacter arsenitoxydans SY8

Class: Amino-acid degradation. Proteins placed by automatic annotation (unreviewed entries).

Member: 3-hydroxyisobutyrate dehydrogenase (EC 1.1.1.31). Genes: KYC_25463 (H0FE81)
  3-hydroxy-2-methylpropanoate + NAD(+) = 2-methyl-3-oxopropanoate + NADH + H(+) [RHEA:17681]
